Clusters of the STRING functional association network
Organism: Lactobacillus gasseri ATCC 33323 = JCM 1131
Each line gives the genes, then the name.

ddl, murA, murF, alr, LGAS_RS02100, murI, LGAS_RS02110, LGAS_RS02150, LGAS_RS02285, LGAS_RS04470, cca, LGAS_RS05040, LGAS_RS05800, recD2, LGAS_RS05835, LGAS_RS05840, mnmA, LGAS_RS05850, LGAS_RS05860, LGAS_RS05865, LGAS_RS05875, LGAS_RS05885, LGAS_RS05890, LGAS_RS05895, sepF, ftsZ, ftsA, divIB, murG, murD, mraY, LGAS_RS05935, ftsL, rsmH, mraZ, LGAS_RS05955, LGAS_RS09480, LGAS_RS06050, mreB, murB, LGAS_RS06815, murC, LGAS_RS07120, LGAS_RS08285, murE -> Mixed, incl. Peptidoglycan biosynthesis, and Cell division
ddl, murA, murF, alr, LGAS_RS02150, LGAS_RS02285, LGAS_RS05040, LGAS_RS05800, recD2, LGAS_RS05835, LGAS_RS05840, mnmA, LGAS_RS05850, LGAS_RS05860, LGAS_RS05865, LGAS_RS05875, LGAS_RS05885, LGAS_RS05890, LGAS_RS05895, sepF, ftsZ, ftsA, divIB, murG, murD, mraY, LGAS_RS05935, ftsL, rsmH, mraZ, LGAS_RS06050, mreB, murB, LGAS_RS06815, murC, LGAS_RS07120, LGAS_RS08285, murE -> Mixed, incl. Peptidoglycan biosynthesis, and Reproduction
ddl, murA, murF, alr, LGAS_RS02150, LGAS_RS02285, LGAS_RS05040, LGAS_RS05800, LGAS_RS05885, LGAS_RS05890, LGAS_RS05895, sepF, ftsZ, ftsA, divIB, murG, murD, mraY, LGAS_RS05935, ftsL, rsmH, mraZ, LGAS_RS06050, mreB, murB, LGAS_RS06815, murC, LGAS_RS07120, LGAS_RS08285, murE -> Peptidoglycan biosynthesis, and Reproduction
ddl, murA, murF, alr, LGAS_RS05800, LGAS_RS05885, LGAS_RS05890, LGAS_RS05895, sepF, ftsZ, ftsA, divIB, murG, murD, mraY, LGAS_RS05935, ftsL, rsmH, mraZ, LGAS_RS06050, mreB, murB, LGAS_RS06815, murC, murE -> Cell division, and D-Alanine metabolism
ddl, murA, murF, alr, LGAS_RS05800, divIB, murG, murD, mraY, LGAS_RS05935, LGAS_RS06050, mreB, murB, LGAS_RS06815, murC, murE -> Peptidoglycan synthesis, and Cell cycle protein
murA, murF, LGAS_RS05800, divIB, murG, murD, mraY, LGAS_RS05935, murB, murC, murE -> Peptidoglycan synthesis, and Cell cycle protein
divIB, murG, murD, mraY, LGAS_RS05935, murC -> Peptidoglycan synthesis, and Penicillin-binding Protein dimerisation domain
rpsR, rplI, LGAS_RS00150, rpmE2, rpsL, fusA, rplC, rplD, rplW, rplB, rpsS, rplV, rpsC, rplP, rpmC, rpsQ, rplN, rplX, rplE, rpsH, rplF, rplR, rpsE, rpmD, rplO, infA, rpmJ, rpsM, rpsK, rplQ, rplM, rpsI, gltX, rplK, rplA, rplJ, rplL, rplU, rpmA, efp, rpmB, rpsB, tsf, LGAS_RS04000, rpmF, rpsA, rpsU, tig, eftuLG21, rpsT, rpsD, rpmG-2, rpmI, rpmH -> Ribosome
LGAS_RS05890, LGAS_RS05895, sepF, ftsZ, ftsA -> Reproduction, and S4 RNA-binding domain
LGAS_RS02150, LGAS_RS02285, LGAS_RS05040, LGAS_RS07120, LGAS_RS08285 -> Carboxypeptidase activity
rpsR, rplI, rpmE2, rpsL, fusA, rplC, rplD, rplW, rplB, rpsS, rplV, rpsC, rplP, rpmC, rpsQ, rplN, rplX, rplE, rpsH, rplF, rplR, rpsE, rpmD, rplO, infA, rpmJ, rpsM, rpsK, rplQ, rplM, rpsI, gltX, rplK, rplA, rplJ, rplL, rplU, rpmA, rpmB, rpsB, LGAS_RS04000, rpmF, rpsA, rpsU, rpsT, rpsD, rpmG-2, rpmI, rpmH -> Ribosome
recD2, LGAS_RS05835, LGAS_RS05840, mnmA, LGAS_RS05850 -> Mixed, incl. Sulfurtransferase activity, and UvrD-like helicase C-terminal domain
rpsL, rplC, rplD, rplW, rplB, rpsS, rplV, rpsC, rplP, rpmC, rpsQ, rplN, rplX, rplE, rpsH, rplF, rplR, rpsE, rpmD, rplO, infA, rpsM, rpsK, gltX, rpsB, LGAS_RS04000, rpsA, rpsD -> rRNA-binding, and Ribosomal protein S1-like RNA-binding domain
LGAS_RS02100, murI, LGAS_RS02110, LGAS_RS04470, cca -> Mixed, incl. Nucleotide metabolism, and Asp/Glu/Hydantoin racemase
plsY, plsX, LGAS_RS03930, plsY-2, asnS, gpsA, LGAS_RS07435, gatB, gatA, gatC, LGAS_RS07455, ligA, LGAS_RS07470, LGAS_RS07485, LGAS_RS07490, LGAS_RS07495, LGAS_RS07500, tagD -> Mixed, incl. Glycerophospholipid metabolism, and glutaminyl-tRNA synthase (glutamine-hydrolyzing) activity
asnS, gatB, gatA, gatC, LGAS_RS07455, ligA, LGAS_RS07470, LGAS_RS07485, LGAS_RS07490, LGAS_RS07495, LGAS_RS07500 -> Mixed, incl. glutaminyl-tRNA synthase (glutamine-hydrolyzing) activity, and Amidase activity
asnS, gatB, gatA, gatC, LGAS_RS07455, ligA -> glutaminyl-tRNA synthase (glutamine-hydrolyzing) activity, and tRNA synthetases class II (D, K and N)
rpsL, rplC, rplD, rplW, rplB, rpsS, rplV, rpsC, rplP, rpmC, rpsQ, rplN, rplX, rplE, rpsH, rplF, rplR, rpmD, rplO, infA, rpsM, rpsB, LGAS_RS04000 -> rRNA-binding
rplC, rplW, rplB, rplV, rplP, rpmC, rplN, rplX, rplE, rplF, rplR, rpmD, rplO, infA -> rRNA-binding
plsY, plsX, plsY-2, gpsA, tagD -> Phospholipid metabolism
rplC, rplW, rplB, rplV, rplR, rpmD, rplO, infA -> Large ribosomal subunit, and Initiation factor
LGAS_RS01400, rnj, LGAS_RS05770, LGAS_RS05775, LGAS_RS05780, coaD, rsmD, LGAS_RS05795, typA, def, LGAS_RS05815, rnj-2, LGAS_RS05825, comGF, LGAS_RS06245, comGC, LGAS_RS06255, comGA, lgt, hprK, LGAS_RS06525, prfB, hpf, LGAS_RS06545, LGAS_RS06550, LGAS_RS06555, LGAS_RS08065 -> Mixed, incl. Horizontal gene transfer, and 5-3 exoribonuclease activity
LGAS_RS01400, LGAS_RS05770, LGAS_RS05775, LGAS_RS05780, coaD, rsmD, LGAS_RS05795, typA, def, comGF, LGAS_RS06245, comGC, LGAS_RS06255, comGA, lgt, hprK, LGAS_RS06525, prfB, hpf, LGAS_RS06545, LGAS_RS06550, LGAS_RS06555 -> Mixed, incl. Horizontal gene transfer, and Regulation of translation
LGAS_RS01400, LGAS_RS05770, LGAS_RS05775, LGAS_RS05780, coaD, rsmD, LGAS_RS05795, typA, def, comGF, LGAS_RS06245, comGC, LGAS_RS06255, comGA -> Mixed, incl. Horizontal gene transfer, and PDZ domain
LGAS_RS05770, LGAS_RS05775, LGAS_RS05780, coaD, rsmD -> Mixed, incl. PDZ domain, and Coenzyme A biosynthesis
comGF, LGAS_RS06245, comGC, LGAS_RS06255, comGA -> Horizontal gene transfer
lgt, hprK, LGAS_RS06525, prfB, hpf, LGAS_RS06545, LGAS_RS06550, LGAS_RS06555 -> Mixed, incl. Regulation of translation, and Lipoprotein
rnj, LGAS_RS05815, rnj-2, LGAS_RS05825, LGAS_RS08065 -> 5-3 exoribonuclease activity, and Diacylglycerol kinase catalytic domain (presumed)
lepB, LGAS_RS03895, LGAS_RS04990, lspA, LGAS_RS05005, LGAS_RS05010 -> Mixed, incl. Signal peptidase, peptidase S26 , and 4 iron, 4 sulfur cluster binding
LGAS_RS04275, uvrC, obgE, LGAS_RS04295, rnz, LGAS_RS04305, LGAS_RS04310, whiA, LGAS_RS06450, rapZ, LGAS_RS06460, uvrA, uvrB, LGAS_RS08190 -> Mixed, incl. Excinuclease repair complex, and Lipopolysaccharide metabolic process
uvrC, whiA, LGAS_RS06450, rapZ, LGAS_RS06460, uvrA, uvrB, LGAS_RS08190 -> Excinuclease repair complex, and Regulation of catabolic process
obgE, LGAS_RS04295, rnz, LGAS_RS04305, LGAS_RS04310 -> Lipopolysaccharide metabolic process, and tRNA 3-trailer cleavage
LGAS_RS05430, LGAS_RS05435, LGAS_RS05440, LGAS_RS05445, pepT, LGAS_RS05455, LGAS_RS05460, rpoD, dnaG, glyS, glyQ, recO, ybeY, LGAS_RS05500, LGAS_RS05505, LGAS_RS05515, LGAS_RS08500, LGAS_RS08505 -> Mixed, incl. glycyl-tRNA aminoacylation, and Zinc
pepT, LGAS_RS05455, LGAS_RS05460, rpoD, dnaG, glyS, glyQ, recO, ybeY, LGAS_RS05500, LGAS_RS05505, LGAS_RS05515 -> Mixed, incl. glycyl-tRNA aminoacylation, and Sigma factor
pepT, LGAS_RS05455, LGAS_RS05460, rpoD, dnaG, glyS, glyQ -> Mixed, incl. glycyl-tRNA aminoacylation, and Sigma factor
recO, ybeY, LGAS_RS05500, LGAS_RS05505, LGAS_RS05515 -> Mixed, incl. Serine/threonine-protein kinase, and Bacterial nucleoid
LGAS_RS05430, LGAS_RS05435, LGAS_RS05440, LGAS_RS05445, LGAS_RS08500, LGAS_RS08505 -> Mixed, incl. Sodium ion transport, and Transcription regulator HTH, GntR
trhA, LGAS_RS04490, LGAS_RS04495, ylqF, rnhB, dprA, trmFO, xerC, hslV, hslU, LGAS_RS04540, LGAS_RS04545, LGAS_RS04550 -> Mixed, incl. Peptidase complex, and DNA integration
trmFO, xerC, hslV, hslU, LGAS_RS04540 -> Peptidase complex, and DNA integration
rplP, rpmC, rplN, rplX, rplE, rplF -> Mixed, incl. KOW (Kyprides, Ouzounis, Woese) motif., and tRNA-binding
